EMBL GEMs Alistipes inops 627: Anaplerotic Reactions
Organism: Alistipes inops 627
5 reactions and 4 genes.
The model file names no subsystems; reactions are grouped by the subsystem or pathway that their identifiers have in BiGG, VMH, KEGG or MetaCyc, so a group may be only a fragment of its pathway.

1. Malic enzyme (NAD) (ME1), EC 1.1.1.39
   L-Malate + NAD+ => CO2 + NADH + Pyruvate  (cytosol)
   Genes: WP_081976756.1

2. Malic enzyme (NADP) (ME2), EC 1.1.1.40
   L-Malate + NADP+ => CO2 + NADPH + Pyruvate  (cytosol)
   Genes: WP_081976756.1

3. Inorganic diphosphatase (PPA), EC 3.6.1.1
   H2O + Diphosphate => H+ + 2 Phosphate  (cytosol)
   Genes: WP_035473402.1 or WP_035474279.1

4. Inorganic triphosphatase (PPA2), EC 3.6.1.25
   H2O + Inorganic triphosphate => H+ + Phosphate + Diphosphate  (cytosol)
   Genes: WP_035473402.1 or WP_035474279.1

5. Phosphoenolpyruvate carboxykinase (PPCK), EC 4.1.1.49
   ATP + Oxaloacetate => ADP + CO2 + Phosphoenolpyruvate  (cytosol)
   Genes: WP_022063741.1